Pathway: Alanine, aspartate and glutamate metabolism - Hymenobacter nivis
KEGG pathway hnv00250
Organism: Hymenobacter nivis (Prokaryotes > Bacteria > Bacteroidota > Hymenobacter)
The steps and any description are KEGG's general ones. This genome's genes are matched to them by orthology.
Only part of this genome's gene assignments is listed here.
Class: Metabolism > Amino acid metabolism

[Reactions]
  Succinate semialdehyde => Succinate. Succinate semialdehyde + NAD+ + H2O <=> Succinate + NADH + H+ (R00713, EC 1.2.1.16). Catalysed by succinate-semialdehyde dehydrogenase / glutarate-semialdehyde dehydrogenase: DDQ68_05345.
  Succinate semialdehyde => Succinate. Succinate semialdehyde + NADP+ + H2O <=> Succinate + NADPH + H+ (R00714, EC 1.2.1.16, 1.2.1.79). Catalysed by succinate-semialdehyde dehydrogenase / glutarate-semialdehyde dehydrogenase: DDQ68_05345.
  L-Glutamate <=> Ammonia + 2-Oxoglutarate. L-Glutamate + NAD+ + H2O <=> 2-Oxoglutarate + Ammonia + NADH + H+ (R00243, EC 1.4.1.3). Catalysed by glutamate dehydrogenase (NAD(P)+): DDQ68_14850.
  L-Glutamate <=> Ammonia + 2-Oxoglutarate. L-Glutamate + NADP+ + H2O <=> 2-Oxoglutarate + Ammonia + NADPH + H+ (R00248, EC 1.4.1.13, 1.4.1.3). Catalysed by glutamate dehydrogenase (NAD(P)+): DDQ68_14850; glutamate synthase (NADPH) small chain: gltD (DDQ68_16140).
  L-Glutamine + 2-Oxoglutarate => L-Glutamate. 2 L-Glutamate + NADP+ <=> L-Glutamine + 2-Oxoglutarate + NADPH + H+ (R00114, EC 1.4.1.13). Catalysed by glutamate synthase (NADPH) small chain: gltD.
  L-Glutamate => L-Glutamine. ATP + L-Glutamate + Ammonia <=> ADP + Orthophosphate + L-Glutamine (R00253, EC 6.3.1.2). Catalysed by glutamine synthetase: DDQ68_02115.
  L-Glutamine => Ammonia + L-Glutamate. L-Glutamine + H2O <=> L-Glutamate + Ammonia (R00256, EC 3.5.1.2, 6.3.5.5). Catalysed by carbamoyl-phosphate synthase large subunit: DDQ68_03775; carbamoyl-phosphate synthase small subunit: DDQ68_03760; phosphoribosylformylglycinamidine synthase subunit PurQ / glutaminase: DDQ68_17940.
  L-Glutamine => Carbamoyl phosphate. 2 ATP + L-Glutamine + HCO3- + H2O <=> 2 ADP + Orthophosphate + L-Glutamate + Carbamoyl phosphate (R00575, EC 6.3.5.5). Catalysed by carbamoyl-phosphate synthase large subunit: DDQ68_03775; carbamoyl-phosphate synthase small subunit: DDQ68_03760.
  2-Oxoglutaramate => 2-Oxoglutarate. 2-Oxoglutaramate + H2O <=> 2-Oxoglutarate + Ammonia (R00269, EC 3.5.1.3). Catalysed by omega-amidase: DDQ68_17690.
  L-Glutamine => D-Glucosamine 6-phosphate. L-Glutamine + D-Fructose 6-phosphate <=> L-Glutamate + D-Glucosamine 6-phosphate (R00768, EC 2.6.1.16). Catalysed by glutamine---fructose-6-phosphate transaminase (isomerizing): glmS (DDQ68_15670).
  L-Glutamine => 5-Phosphoribosylamine. 5-Phosphoribosylamine + Diphosphate + L-Glutamate <=> L-Glutamine + 5-Phospho-alpha-D-ribose 1-diphosphate + H2O (R01072, EC 2.4.2.14). Catalysed by amidophosphoribosyltransferase: purF (DDQ68_17970).
  (S)-1-Pyrroline-5-carboxylate <=> L-Glutamate. (S)-1-Pyrroline-5-carboxylate + NAD+ + 2 H2O <=> L-Glutamate + NADH + H+ (R00707, EC 1.2.1.88). Catalysed by 1-pyrroline-5-carboxylate dehydrogenase: pruA (DDQ68_18895).
  (S)-1-Pyrroline-5-carboxylate <=> L-Glutamate. (S)-1-Pyrroline-5-carboxylate + NADP+ + 2 H2O <=> L-Glutamate + NADPH + H+ (R00708, EC 1.2.1.88). Catalysed by 1-pyrroline-5-carboxylate dehydrogenase: pruA.
  2-Oxosuccinamate => Oxaloacetate. 2-Oxosuccinamate + H2O <=> Oxaloacetate + Ammonia (R00348, EC 3.5.1.3). Catalysed by omega-amidase: DDQ68_17690.
  L-Aspartate <=> Oxaloacetate. L-Aspartate + 2-Oxoglutarate <=> Oxaloacetate + L-Glutamate (R00355, EC 2.6.1.1). Catalysed by aspartate aminotransferase: DDQ68_06170, DDQ68_19285, DDQ68_21285.
  L-Aspartate => Fumarate. L-Aspartate <=> Fumarate + Ammonia (R00490, EC 4.3.1.1). Catalysed by aspartate ammonia-lyase: aspA (DDQ68_02920).
  L-Aspartate <=> L-Asparagine. ATP + L-Aspartate + L-Glutamine + H2O <=> AMP + Diphosphate + L-Asparagine + L-Glutamate (R00578, EC 6.3.5.4). Catalysed by asparagine synthase (glutamine-hydrolysing): asnB (DDQ68_20235).
  L-Aspartate => N6-(1,2-Dicarboxyethyl)-AMP. GTP + IMP + L-Aspartate <=> GDP + Orthophosphate + N6-(1,2-Dicarboxyethyl)-AMP (R01135, EC 6.3.4.4). Catalysed by adenylosuccinate synthase: DDQ68_09425.
  L-Aspartate => N-(L-Arginino)succinate. ATP + L-Citrulline + L-Aspartate <=> AMP + Diphosphate + N-(L-Arginino)succinate (R01954, EC 6.3.4.5). Catalysed by argininosuccinate synthase: DDQ68_00875, DDQ68_00900.
  N-(L-Arginino)succinate => Fumarate. N-(L-Arginino)succinate <=> Fumarate + L-Arginine (R01086, EC 4.3.2.1). Catalysed by argininosuccinate lyase: argH (DDQ68_00920).
